CTP biosynthesis via de novo pathway in Barnesiella intestinihominis YIT 11860

Class: Pyrimidine metabolism. Proteins placed by automatic annotation (unreviewed entries).

Sub-pathway: UDP from UMP (UMPK route)
Step 1 of 1: UMP kinase (EC 2.7.4.22). Genes: pyrH (HMPREF9448_02252, K0WU21)
  UMP + ATP = UDP + ADP [RHEA:24400]

Sub-pathway: CTP from UDP
Step 2 of 2: CTP synthase (glutamine hydrolyzing) (EC 6.3.4.2). Genes: pyrG (HMPREF9448_00997, K0XL49)
  UTP + L-glutamine + ATP + H2O = CTP + L-glutamate + ADP + phosphate + 2 H(+) [RHEA:26426]
  L-glutamine + H2O = L-glutamate + NH4(+) [RHEA:15889]
  UTP + NH4(+) + ATP = CTP + ADP + phosphate + 2 H(+) [RHEA:16597]
